Organism: Musicola paradisiaca Ech703. Proteins placed by automatic annotation (unreviewed entries).

Sub-pathway: N-formimidoyl-L-glutamate from L-histidine
Step 1 of 3: histidine ammonia-lyase (EC 4.3.1.3). Genes: hutH (Dd703_2642, C6C9Z7)
  L-histidine = trans-urocanate + NH4(+) [RHEA:21232]
Step 2 of 3: urocanate hydratase (EC 4.2.1.49). Genes: hutU (Dd703_2641, C6C9Z6)
  4-imidazolone-5-propanoate = trans-urocanate + H2O [RHEA:13101]
Step 3 of 3: imidazolonepropionase (EC 3.5.2.7). Genes: hutI (Dd703_2655, C6CA10)
  4-imidazolone-5-propanoate + H2O = N-formimidoyl-L-glutamate [RHEA:23660]

Pathway: L-histidine degradation into L-glutamate (amino-acid degradation) in Musicola paradisiaca Ech703.
